Pathway: TGF-beta signaling pathway - Drosophila navojoa
KEGG pathway dnv04350
Organism: Drosophila navojoa (Eukaryotes > Animals > Insects > Diptera)
Projected from a reference pathway through KEGG orthologs, so not all of it need apply to this organism.
Class: Environmental Information Processing > Signal transduction

Interactions and regulation (reference wiring, genes placed by orthology)
- Key: -> activation, -| inhibition, => induced expression, =| repressed expression, --- binding, -+- dissociation, ..> indirect effect, -/- lost interaction, ... state change.
- dpp -> tkv/sax
- tkv/sax -> Mad (phosphorylation)
- tkv/sax --- wit; fra
- Actbeta -> tkv/sax
- 115565313 [CHRD] -| dpp/scw/gbb
- dpp/scw/gbb -> wit
- Mad -> Med
- the complex of Med + Mad => emc
- rl -| Mad; Smox
- Smox -> Med
- babo -> Smox (phosphorylation)
- Dad -| Smox; Mad
- Dad --- Smurf
- Smurf -| babo
- Sara -+- Smox
- the complex of Med + Smox -> the complex of Dp + E2f2 + Rbf2/Rbf
- the complex of Dp + E2f2 + Rbf2/Rbf =| Myc/108658135 [MYC]
- the complex of SkpB group (SkpB, 108651993 [SKP1], 108657096 [SKP1], 115564666 [SKP1]) + Cul1 + Roc1a group (Roc1a, Roc1b, 108655043 [RBX1], 115562720 [RBX1]) -| Smox
- Snoo/108658533 [SKI] --- the complex of Smr + HDAC1 + Sin3A
- the complex of Snoo/108658533 [SKI] + Smr + HDAC1 + Sin3A -| Med
- 108654920 [TGIF1]/115564665 [TGIF1] -| Smox
- Actbeta -> put
- sax -> Smox (phosphorylation)
- Rho1/108653031 [RHOA] -> Rok
- mts/Pp2A-29B -> S6k (dephosphorylation)

Genes
- 115565313: dorsal-ventral patterning protein Sog [K04657]
- dpp (108649930): protein decapentaplegic [K04662]
- Actbeta (108655369): inhibin beta chain [K22687]
- scw (108649609): protein screw [K16621]
- gbb (115563864): protein 60A [K16621]
- loh (108658366): thrombospondin type-1 domain-containing protein 4 isoform X1 [K23377]
- tkv (108655109): bone morphogenetic protein receptor type-1B [K13578; EC 2.7.11.30]
- sax (108653938): activin receptor type-1 isoform X3 [K04675; EC 2.7.11.30]
- wit (108651397): bone morphogenetic protein receptor type-2 [K04671; EC 2.7.11.30]
- fra (108653457): neogenin isoform X1 [K06766]
- babo (108653174): TGF-beta receptor type-1 isoform X1 [K04674; EC 2.7.11.30]
- put (108653754): activin receptor type-2A [K13596; EC 2.7.11.30]
- Mad (108658362): protein mothers against dpp [K04676]
- Smox (108655431): mothers against decapentaplegic homolog 3 [K23605]
- Med (108654126): mothers against decapentaplegic homolog 4 isoform X1 [K04501]
- Dad (115563963): mothers against decapentaplegic homolog 6 [K04677]
- Smurf (115564565): E3 ubiquitin-protein ligase Smurf1 [K04678; EC 2.3.2.26]
- Sara (108653771): zinc finger FYVE domain-containing protein 9 isoform X1 [K04679]
- 108655043: RING-box protein 1-like [K03868; EC 2.3.2.32]
- Roc1a (108656193): RING-box protein 1A [K03868; EC 2.3.2.32]
- Roc1b (108651181): RING-box protein 1B [K03868; EC 2.3.2.32]
- 115562720: RING-box protein 1-like [K03868; EC 2.3.2.32]
- Cul1 (108654970): cullin homolog 1 [K03347]
- 108651993: S-phase kinase-associated protein 1 [K03094]
- SkpB (108655232): S-phase kinase-associated protein 1 [K03094]
- 108657096: S-phase kinase-associated protein 1-like [K03094]
- 115564666: E3 ubiquitin ligase complex SCF subunit sconC [K03094]
- rl (108658629): mitogen-activated protein kinase ERK-A [K04371; EC 2.7.11.24]
- 108653031: ras-like GTP-binding protein Rho1 [K04513]
- Rho1 (108654296): ras-like GTP-binding protein Rho1 [K04513]
- Rok (115565343): rho-associated protein kinase 2 [K04514; EC 2.7.11.39]
- Pp2A-29B (108649352): serine/threonine-protein phosphatase PP2A 65 kDa regulatory subunit isoform X1 [K03456]
- mts (108657888): serine/threonine-protein phosphatase PP2A [K04382; EC 3.1.3.16]
- S6k (108651078): ribosomal protein S6 kinase beta-2 [K04688; EC 2.7.11.1]
- emc (108652246): protein extra-macrochaetae isoform X1 [K17696]
- Rbf2 (108649089): retinoblastoma family protein [K04681]
- Rbf (108655942): retinoblastoma family protein isoform X1 [K04681]
- E2f2 (115562140): transcription factor E2F2 [K04682]
- Dp (108654585): transcription factor Dp [K04683]
- 108656837: protein cbp-1 [K04498; EC 2.3.1.48]
- Snoo (115563879): putative uncharacterized protein DDB_G0268364 [K26503]
- 108658533: ski oncogene [K26503]
- Sin3A (108653455): uncharacterized protein LOC108653455 isoform X1 [K11644]
- HDAC1 (108651775): histone deacetylase Rpd3 [K06067; EC 3.5.1.98]
- Smr (108655912): LOW QUALITY PROTEIN: uncharacterized protein LOC108655912 [K04650]
- 108654920: uncharacterized protein LOC108654920 isoform X1 [K19383]
- 115564665: homeobox protein TGIF2LX-like [K19383]
- 108658135: myc protein-like [K04377]
- Myc (108657983): myc protein-like [K04377]
